1-deoxy-D-xylulose 5-phosphate biosynthesis in Fodinibius roseus

Class: Metabolic intermediate biosynthesis. Proteins placed by automatic annotation (unreviewed entries).

Sub-pathway: 1-deoxy-D-xylulose 5-phosphate from D-glyceraldehyde 3-phosphate and pyruvate
Step 1 of 1: 1-deoxy-D-xylulose-5-phosphate synthase (EC 2.2.1.7). Genes: dxs (SAMN05443144_11354, A0A1M5EGM3)
  D-glyceraldehyde 3-phosphate + pyruvate + H(+) = 1-deoxy-D-xylulose 5-phosphate + CO2 [RHEA:12605]
